One subsystem of EMBL GEMs Caldibacillus debilis DSM 16016, a genome-scale metabolic model of Caldibacillus debilis DSM 16016: 3 reactions and 2 genes.
The model file names no subsystems; reactions are grouped by the subsystem or pathway that their identifiers have in BiGG, VMH, KEGG or MetaCyc, so a group may be only a fragment of its pathway.

- L-Alanine + H2O + NAD+ -> H+ + NADH + Ammonium + Pyruvate in the cytosol. L-alanine dehydrogenase (EC 1.4.1.1), encoded by WP_020156374.1.
- Glyceraldehyde 3-phosphate + L-Glutamine + Alpha-D-Ribose 5-phosphate -> L-Glutamate + H+ + 3 H2O + Phosphate + Pyridoxal 5'-phosphate in the cytosol. Pyridoxal-5-phosphate synthase, no gene assigned.
- N2-Acetyl-L-ornithine + L-Glutamate <-> N-Acetyl-L-glutamate + Ornithine in the cytosol. Ornithine transacetylase (EC 2.3.1.35), encoded by WP_020153659.1.

Subsystem: Amino Acid Metabolism